ABC transporters - Microbacterium maritypicum
KEGG pathway mliq02010
Organism: Microbacterium maritypicum (Prokaryotes > Bacteria > Actinomycetota > Microbacterium)
Genes are placed on KEGG's reference pathway by orthology. The organism may not use every step.
Class: Environmental Information Processing > Membrane transport

Interactions and regulation (reference wiring, genes placed by orthology):
* Orthophosphate is linked to the complex of pstB + pstA + pstC + pstS (relation type not given).
* L-Glutamine is linked to the complex of NMQ05_01985 [glnQ] + NMQ05_01980 [glnH] (relation type not given).
* Orthophosphoric monoester is linked to the complex of phnC + phnE + NMQ05_15170 [phnD] (relation type not given).
* Alkanesulfonate is linked to the complex of NMQ05_07365 [ssuB] + NMQ05_07375 [ssuC] + NMQ05_07370 [ssuA] (relation type not given).
* Spermidine/Putrescine is linked to the complex of NMQ05_13305 [potA] + NMQ05_13295 [potB] + NMQ05_13290 [potC] + NMQ05_13300 [potD] (relation type not given).
* Fe3+ is linked to the complex of NMQ05_10875 [afuC] + NMQ05_10880 [afuB] + NMQ05_10885 [afuA] (relation type not given).
* Molybdate is linked to the complex of NMQ05_01750 [modC] + modB + modA (relation type not given).
* L-Cystine is linked to the complex of NMQ05_14230 [tcyC] + NMQ05_14235 [tcyB] + NMQ05_14240 [tcyA] (relation type not given).
* L-Glutamate is linked to the complex of NMQ05_06630 [gluA] + NMQ05_06645 [gluD] + NMQ05_06640 [gluC] + NMQ05_06635 [gluB] (relation type not given).
* Maltose/Maltodextrin is linked to ugpC (relation type not given).
* Betaine/Choline/L-Proline is linked to the complex of NMQ05_00690 [proV] + NMQ05_00695 [proW] + NMQ05_00700 [proX] (relation type not given).
* Betaine/Choline/L-Proline is linked to the complex of NMQ05_00515 [opuA]/NMQ05_12410 [opuA] + NMQ05_00520 [opuBD] group (NMQ05_00520 [opuBD], NMQ05_00525 [opuBD], NMQ05_12405 [opuBD], NMQ05_12415 [opuBD]) + NMQ05_00530 [opuC]/NMQ05_12400 [opuC] (relation type not given).
* Galactose oligosaccharide/Cyclomaltodextrin/Maltodextrin is linked to the complex of ugpC + NMQ05_14660 [ganQ] + NMQ05_14665 [ganP] + NMQ05_14670 [cycB] (relation type not given).
* L-Valine/L-Leucine/L-Isoleucine is linked to the complex of NMQ05_05225 [livF]/NMQ05_05905 [livF] + NMQ05_05910 [livG]/NMQ05_05230 [livG] + NMQ05_05235 [livM] + NMQ05_05240 [livH]/NMQ05_05915 [livH] + NMQ05_05220 [livK]/NMQ05_05920 [livK] (relation type not given).
* Melibiose/Raffinose/Isomaltotriose is linked to the complex of ugpC + NMQ05_16975 [msmG]/NMQ05_17390 [msmG] + NMQ05_16980 [msmF]/NMQ05_17395 [msmF] + NMQ05_16985 [msmE]/NMQ05_17400 [msmE] (relation type not given).
* Lactose/L-Arabinose is linked to the complex of NMQ05_01385 [lacG] + NMQ05_01380 [lacF] (relation type not given).
* Mannitol/D-Sorbitol is linked to ugpC (relation type not given).
* D-Methionine is linked to the complex of NMQ05_05965 [metN] + NMQ05_05970 [metI] + NMQ05_05960 [metQ] (relation type not given).
* Urea is linked to NMQ05_06205 [urtA] (relation type not given).
* Sucrose/Maltose/alpha,alpha-Trehalose is linked to the complex of NMQ05_14160 [aglE] + ugpC + NMQ05_14150 [aglG] + NMQ05_14155 [aglF] (relation type not given).
* Oligopeptide is linked to the complex of NMQ05_11845 [oppF] + NMQ05_11850 [oppC] + NMQ05_11855 [oppB] + NMQ05_11860 [oppA] (relation type not given).
* Glutathione is linked to the complex of NMQ05_07825 [gsiA] + NMQ05_07830 [gsiD] + NMQ05_07835 [gsiC] + NMQ05_07820 [gsiB] (relation type not given).
* Cellobiose is linked to the complex of ugpC + NMQ05_01895 [cebG] + NMQ05_01890 [cebF] + NMQ05_01885 [cebE] (relation type not given).
* Chitobiose is linked to the complex of NMQ05_16750 [chiG] + NMQ05_16755 [chiF] + NMQ05_16760 [chiE] (relation type not given).
* alpha-1,5-L-Arabinobiose/alpha-1,5-L-Arabinotriose/alpha-1,5-L-Arabinotetraose is linked to ugpC (relation type not given).
* Chitobiose is linked to the complex of NMQ05_03895 [dasC] + NMQ05_03890 [dasB] + NMQ05_03885 [dasA] + ugpC (relation type not given).
* Coelichelin/Fe-enterobactin is linked to the complex of NMQ05_01305 [fagD]/NMQ05_01595 [fagD]/NMQ05_14855 [fagD] + NMQ05_01310 [fepD]/NMQ05_01600 [fepD]/NMQ05_14860 [fepD] + NMQ05_01300 [fepC]/NMQ05_01610 [fepC]/NMQ05_14870 [fepC] + NMQ05_01315 [fepG]/NMQ05_01605 [fepG]/NMQ05_14865 [fepG] (relation type not given).
* D-Glucose/D-Mannose is linked to ugpC (relation type not given).
* Adenosine/Inosine/Uridine is linked to the complex of NMQ05_06230 [bmpA] + NMQ05_06245 [nupC] + NMQ05_06235 [nupA] + NMQ05_06240 [nupB] (relation type not given).
* AI-2/D-Ribose/D-Xylose is linked to the complex of NMQ05_16050 [rbsA] + NMQ05_16045 [rbsC] + NMQ05_16040 [rbsB] (relation type not given).
* Biotin is linked to the complex of NMQ05_08100 [bioM] + NMQ05_00485 [bioY] (relation type not given).
* Biotin is linked to the complex of NMQ05_02305 [ecfT]/NMQ05_16230 [ecfT] + NMQ05_00485 [bioY] (relation type not given).
* myo-Inositol is linked to the complex of NMQ05_17210 [inositol transport system ATP-binding protein] + NMQ05_17205 [inositol transport system permease protein] + NMQ05_17200 [inositol transport system substrate-binding protein] (relation type not given).

Genes:
* NMQ05_07370: aliphatic sulfonate ABC transporter substrate-binding protein [K15553]
* NMQ05_07375: ABC transporter permease [K15554]
* NMQ05_07365: ABC transporter ATP-binding protein [K15555; EC 7.6.2.14]
* modA (NMQ05_01740): molybdate ABC transporter substrate-binding protein [K02020]
* modB (NMQ05_01745): molybdate ABC transporter permease subunit [K02018]
* NMQ05_01750: ABC transporter ATP-binding protein [K02017; EC 7.3.2.5]
* NMQ05_10885: ABC transporter substrate-binding protein [K02012]
* NMQ05_10880: iron ABC transporter permease [K02011]
* NMQ05_10875: ABC transporter ATP-binding protein [K02010; EC 7.2.2.7]
* NMQ05_13300: spermidine/putrescine ABC transporter substrate-binding protein [K11069]
* NMQ05_13290: ABC transporter permease [K11070]
* NMQ05_13295: ABC transporter permease [K11071]
* NMQ05_13305: ABC transporter ATP-binding protein [K11072; EC 7.6.2.11]
* NMQ05_00700: glycine betaine ABC transporter substrate-binding protein [K02002]
* NMQ05_00695: proline/glycine betaine ABC transporter permease [K02001]
* NMQ05_00690: betaine/proline/choline family ABC transporter ATP-binding protein [K02000; EC 7.6.2.9]
* NMQ05_00530: ABC transporter substrate-binding protein [K05845]
* NMQ05_12400: glycine betaine ABC transporter substrate-binding protein [K05845]
* NMQ05_00520: ABC transporter permease subunit [K05846]
* NMQ05_00525: ABC transporter permease [K05846]
* NMQ05_12405: ABC transporter permease [K05846]
* NMQ05_12415: ABC transporter permease [K05846]
* NMQ05_00515: ATP-binding cassette domain-containing protein [K05847; EC 7.6.2.9]
* NMQ05_12410: ABC transporter ATP-binding protein [K05847; EC 7.6.2.9]
* ugpC (NMQ05_13665): sn-glycerol-3-phosphate ABC transporter ATP-binding protein UgpC [K10112; EC 7.5.2.-]
* NMQ05_14670: extracellular solute-binding protein [K15770]
* NMQ05_14665: ABC transporter permease subunit [K15771]
* NMQ05_14660: sugar ABC transporter permease [K15772]
* NMQ05_16985: extracellular solute-binding protein [K10117]
* NMQ05_17400: ABC transporter substrate-binding protein [K10117]
* NMQ05_16980: sugar ABC transporter permease [K10118]
* NMQ05_17395: sugar ABC transporter permease [K10118]
* NMQ05_16975: carbohydrate ABC transporter permease [K10119]
* NMQ05_17390: carbohydrate ABC transporter permease [K10119]
* NMQ05_01380: sugar ABC transporter permease [K10189]
* NMQ05_01385: carbohydrate ABC transporter permease [K10190]
* NMQ05_14160: extracellular solute-binding protein [K10232]
* NMQ05_14155: sugar ABC transporter permease [K10233]
* NMQ05_14150: carbohydrate ABC transporter permease [K10234]
* NMQ05_01885: ABC transporter substrate-binding protein [K10240]
* NMQ05_01890: sugar ABC transporter permease [K10241]
* NMQ05_01895: carbohydrate ABC transporter permease [K10242]
* NMQ05_03885: sugar ABC transporter substrate-binding protein [K17329]
* NMQ05_03890: sugar ABC transporter permease [K17330]
* NMQ05_03895: carbohydrate ABC transporter permease [K17331]
* NMQ05_16760: extracellular solute-binding protein [K17244]
* NMQ05_16755: sugar ABC transporter permease [K17245]
* NMQ05_16750: carbohydrate ABC transporter permease [K17246]
* chvE (NMQ05_12615): sugar ABC transporter substrate-binding protein [K10546]
* gguB (NMQ05_12620): sugar ABC transporter permease [K10547]
* gguA (NMQ05_12625): sugar ABC transporter ATP-binding protein [K10548; EC 7.5.2.-]
* NMQ05_06230: BMP family ABC transporter substrate-binding protein [K07335]
* NMQ05_06240: ABC transporter permease [K23535]
* NMQ05_06245: ABC transporter permease [K23536]
* NMQ05_06235: ABC transporter ATP-binding protein [K23537]
* NMQ05_16040: ABC transporter substrate-binding protein [K10439]
* NMQ05_16045: ABC transporter permease [K10440]
* NMQ05_16050: sugar ABC transporter ATP-binding protein [K10441; EC 7.5.2.7]
* rbsD (NMQ05_16105): D-ribose pyranase [K06726; EC 5.4.99.62]
* NMQ05_17200: sugar ABC transporter substrate-binding protein [K17213]
* NMQ05_17205: ABC transporter permease [K17214]
* NMQ05_17210: sugar ABC transporter ATP-binding protein [K17215]
* pstS (NMQ05_13760): phosphate ABC transporter substrate-binding protein PstS [K02040]
* pstC (NMQ05_13765): phosphate ABC transporter permease subunit PstC [K02037]
* pstA (NMQ05_13770): phosphate ABC transporter permease PstA [K02038]
* pstB (NMQ05_13775): phosphate ABC transporter ATP-binding protein PstB [K02036; EC 7.3.2.1]
* NMQ05_15170: phosphate/phosphite/phosphonate ABC transporter substrate-binding protein [K02044]
* phnE (NMQ05_15160): phosphonate ABC transporter, permease protein PhnE [K02042]
* phnC (NMQ05_15165): phosphonate ABC transporter ATP-binding protein [K02041; EC 7.3.2.2]
* NMQ05_01980: amino acid ABC transporter substrate-binding protein/permease [K10036]
* NMQ05_01985: amino acid ABC transporter ATP-binding protein [K10038; EC 7.4.2.1]
* NMQ05_06635: glutamate ABC transporter substrate-binding protein [K10005]
* NMQ05_06640: amino acid ABC transporter permease [K10006]
* NMQ05_06645: amino acid ABC transporter permease [K10007]
* NMQ05_06630: amino acid ABC transporter ATP-binding protein [K10008; EC 7.4.2.1]
* NMQ05_14240: amino acid ABC transporter substrate-binding protein [K02424]
* NMQ05_14235: amino acid ABC transporter permease [K10009]
* NMQ05_14230: amino acid ABC transporter ATP-binding protein [K10010; EC 7.4.2.1]
* NMQ05_05220: ABC transporter substrate-binding protein [K01999]
* NMQ05_05920: ABC transporter substrate-binding protein [K01999]
* NMQ05_05240: branched-chain amino acid ABC transporter permease [K01997]
* NMQ05_05915: branched-chain amino acid ABC transporter permease [K01997]
* NMQ05_05235: branched-chain amino acid ABC transporter permease [K01998]
* NMQ05_05910: ATP-binding cassette domain-containing protein [K01995]
* NMQ05_05230: ABC transporter ATP-binding protein [K01995]
* NMQ05_05225: ABC transporter ATP-binding protein [K01996]
* NMQ05_05905: ATP-binding cassette domain-containing protein [K01996]
* NMQ05_05960: MetQ/NlpA family ABC transporter substrate-binding protein [K02073]
* NMQ05_05970: ABC transporter permease [K02072]
* NMQ05_05965: methionine ABC transporter ATP-binding protein [K02071]
* NMQ05_06205: substrate-binding domain-containing protein [K11959]
* NMQ05_11860: ABC transporter substrate-binding protein [K15580]
* NMQ05_11855: ABC transporter permease [K15581]
* NMQ05_11850: ABC transporter permease [K15582]
* NMQ05_11845: ABC transporter ATP-binding protein [K10823]
* NMQ05_07820: ABC transporter family substrate-binding protein [K13889]
* NMQ05_07835: ABC transporter permease [K13890]
* NMQ05_07830: ABC transporter permease [K13891]
* NMQ05_07825: ABC transporter ATP-binding protein [K13892]
* NMQ05_01305: iron-siderophore ABC transporter substrate-binding protein [K25286]
* NMQ05_01595: iron-siderophore ABC transporter substrate-binding protein [K25286]
* NMQ05_14855: iron-siderophore ABC transporter substrate-binding protein [K25286]
* NMQ05_01310: iron chelate uptake ABC transporter family permease subunit [K23186]
* NMQ05_01600: iron ABC transporter permease [K23186]
* NMQ05_14860: iron chelate uptake ABC transporter family permease subunit [K23186]
* NMQ05_01315: iron chelate uptake ABC transporter family permease subunit [K23187]
* NMQ05_01605: iron ABC transporter permease [K23187]
* NMQ05_14865: iron chelate uptake ABC transporter family permease subunit [K23187]
* NMQ05_01300: ABC transporter ATP-binding protein [K23188; EC 7.2.2.17, 7.2.2.-]
* NMQ05_01610: ABC transporter ATP-binding protein [K23188; EC 7.2.2.17, 7.2.2.-]
* NMQ05_14870: ABC transporter ATP-binding protein [K23188; EC 7.2.2.17, 7.2.2.-]
* NMQ05_00485: biotin transporter BioY [K03523]
* NMQ05_08100: energy-coupling factor ABC transporter ATP-binding protein [K16784; EC 7.6.2.-]
* NMQ05_02305: energy-coupling factor transporter transmembrane protein EcfT [K16785]
* NMQ05_16230: energy-coupling factor transporter transmembrane protein EcfT [K16785]
* ftsX (NMQ05_06530): permease-like cell division protein FtsX [K09811]
* ftsE (NMQ05_06525): cell division ATP-binding protein FtsE [K09812]
* NMQ05_16255: ABC transporter ATP-binding protein/permease [K18887]
* NMQ05_16250: ABC transporter ATP-binding protein/permease [K18888]
* NMQ05_01515: ABC transporter ATP-binding protein/permease [K16012]
* cydC (NMQ05_15645): thiol reductant ABC exporter subunit CydC [K16012]
* NMQ05_01510: ATP-binding cassette domain-containing protein [K16013]
* cydD (NMQ05_15650): thiol reductant ABC exporter subunit CydD [K16013]
* NMQ05_13195: ATP-binding cassette domain-containing protein [K18230]
